Pathway: Pinene, camphor and geraniol degradation - Agrobacterium leguminum
KEGG pathway aleg00907
Organism: Agrobacterium leguminum (Prokaryotes > Bacteria > Alphaproteobacteria > Agrobacterium)
Genes are placed on KEGG's reference pathway by orthology. The organism may not use every step.
Class: Metabolism > Metabolism of terpenoids and polyketides

[Reactions]
- 3-Hydroxy-3-(4-methylpent-3-en-1-yl)glutaryl-CoA => 7-Methyl-3-oxo-6-octenoyl-CoA. 3-Hydroxy-3-(4-methylpent-3-en-1-yl)glutaryl-CoA <=> 7-Methyl-3-oxo-6-octenoyl-CoA + Acetate (R08090, EC 4.1.3.4). Catalysed by hydroxymethylglutaryl-CoA lyase: CFBP4996_17030.
- (2E)-5-Methylhexa-2,4-dienoyl-CoA => 3-Hydroxy-5-methylhex-4-enoyl-CoA. (2E)-5-Methylhexa-2,4-dienoyl-CoA + H2O <=> 3-Hydroxy-5-methylhex-4-enoyl-CoA (R08093, EC 4.2.1.17). Catalysed by enoyl-CoA hydratase: CFBP4996_14530; 3-hydroxyacyl-CoA dehydrogenase / enoyl-CoA hydratase / 3-hydroxybutyryl-CoA epimerase: CFBP4996_00675.
- 3-Hydroxy-5-methylhex-4-enoyl-CoA => 5-Methyl-3-oxo-4-hexenoyl-CoA. 3-Hydroxy-5-methylhex-4-enoyl-CoA + NAD+ <=> 5-Methyl-3-oxo-4-hexenoyl-CoA + NADH + H+ (R08094, EC 1.1.1.35). Catalysed by 3-hydroxyacyl-CoA dehydrogenase / enoyl-CoA hydratase / 3-hydroxybutyryl-CoA epimerase: CFBP4996_00675.
- cis-2-Methyl-5-isopropylhexa-2,5-dienoyl-CoA => 3-Hydroxy-2,6-dimethyl-5-methylene-heptanoyl-CoA. cis-2-Methyl-5-isopropylhexa-2,5-dienoyl-CoA + H2O <=> 3-Hydroxy-2,6-dimethyl-5-methylene-heptanoyl-CoA (R06411, EC 4.2.1.17). Catalysed by enoyl-CoA hydratase: CFBP4996_14530; 3-hydroxyacyl-CoA dehydrogenase / enoyl-CoA hydratase / 3-hydroxybutyryl-CoA epimerase: CFBP4996_00675.
- trans-2-Methyl-5-isopropylhexa-2,5-dienoyl-CoA => 3-Hydroxy-2,6-dimethyl-5-methylene-heptanoyl-CoA. trans-2-Methyl-5-isopropylhexa-2,5-dienoyl-CoA + H2O <=> 3-Hydroxy-2,6-dimethyl-5-methylene-heptanoyl-CoA (R06412, EC 4.2.1.17). Catalysed by enoyl-CoA hydratase: CFBP4996_14530; 3-hydroxyacyl-CoA dehydrogenase / enoyl-CoA hydratase / 3-hydroxybutyryl-CoA epimerase: CFBP4996_00675.
